# Acarbose and validamycin biosynthesis - Neisseria brasiliensis
KEGG pathway nbl00525
Organism: Neisseria brasiliensis (Prokaryotes > Bacteria > Betaproteobacteria > Neisseria)
Projected from a reference pathway through KEGG orthologs, so not all of it need apply to this organism.
Class: Metabolism > Biosynthesis of other secondary metabolites

[Reactions]
* D-Glucose 1-phosphate => dTDP-glucose. dTTP + D-Glucose 1-phosphate <=> Diphosphate + dTDP-glucose (R02328, EC 2.7.7.24). Catalysed by glucose-1-phosphate thymidylyltransferase: rfbA (GJV52_06905).
* dTDP-glucose => dTDP-4-oxo-6-deoxy-D-glucose. dTDP-glucose <=> dTDP-4-oxo-6-deoxy-D-glucose + H2O (R06513, EC 4.2.1.46). Catalysed by dTDP-glucose 4,6-dehydratase: rffG (GJV52_06910).
